DTDP-L-rhamnose biosynthesis in Methylobacterium pseudosasicola

Class: Carbohydrate biosynthesis. Proteins placed by automatic annotation (unreviewed entries).

Member: dTDP-4-dehydrorhamnose 3,5-epimerase (EC 5.1.3.13). Genes: SAMN05192568_101337 (A0A1I4LBF6), SAMN05192568_106511 (A0A1I4U8X5)
  dTDP-4-dehydro-6-deoxy-alpha-D-glucose = dTDP-4-dehydro-beta-L-rhamnose [RHEA:16969]
Member: dTDP-4-dehydrorhamnose reductase (EC 1.1.1.133). Genes: SAMN05192568_101339 (A0A1I4LCN5), SAMN05192568_106513 (A0A1I4U9C8)
  dTDP-beta-L-rhamnose + NADP(+) = dTDP-4-dehydro-beta-L-rhamnose + NADPH + H(+) [RHEA:21796]
